Organism: Phyllostachys edulis
Source: MapMan bin assignment (PLAZA 5.0)

Genes assigned to this bin (9):
PH02Gene07670, PH02Gene07950, PH02Gene09693, PH02Gene30693, PH02Gene31148, PH02Gene34520, PH02Gene41928, PH02Gene43370, PH02Gene43494

MapMan bin: Cell cycle organisation > cell cycle control > regulation > MuvB/DREAM regulatory complexes > E2F-DP dimer > component E2F
Identifier: 13.1.2.1.4.1
Parent bin: Cell cycle organisation > cell cycle control > regulation > MuvB/DREAM regulatory complexes > E2F-DP dimer
